Predicted complex NUCB1-PRXL2B
Organism: Homo sapiens
Complex Portal accession: CPX-25049

Components:
- NUCB1 (Nucleobindin-1, UniProt Q02818)
- PRXL2B (Prostamide/prostaglandin F synthase, UniProt Q8TBF2)

hu.MAP: huMAP3_02686.1
Evidence: machine learning method evidence used in automatic assertion (ECO:0008004)